A KEGG organism pathway
Organism: Sedimentisphaera salicampi (Prokaryotes > Bacteria > Planctomycetota > Sedimentisphaera)
Derived from the reference map by orthology, which does not show that the pathway is active here.

[Reaction sequence 1 (genes listed for only part of it)]
(1) Pyruvate + Thiamin diphosphate => 2-(alpha-Hydroxyethyl)thiamine diphosphate. Reaction R00014. No gene is listed for this step.
(2) 2-(alpha-Hydroxyethyl)thiamine diphosphate + Enzyme N6-(lipoyl)lysine => [Dihydrolipoyllysine-residue acetyltransferase] S-acetyldihydrolipoyllysine + Thiamin diphosphate. Reaction R03270. No gene is listed for this step.
(3) [Dihydrolipoyllysine-residue acetyltransferase] S-acetyldihydrolipoyllysine <=> Acetyl-CoA + Enzyme N6-(dihydrolipoyl)lysine. Acetyl-CoA + Enzyme N6-(dihydrolipoyl)lysine <=> CoA + [Dihydrolipoyllysine-residue acetyltransferase] S-acetyldihydrolipoyllysine (R02569, EC 2.3.1.12). Catalysed by pyruvate dehydrogenase E2 component (dihydrolipoyllysine-residue acetyltransferase): pdhC_1 (STSP1_00246), pdhC_2 (STSP1_00969).
* Alternative to steps 1-3: Pyruvate => Acetyl-CoA. Pyruvate + CoA + NAD+ <=> Acetyl-CoA + CO2 + NADH + H+ (R00209, EC 1.2.1.104). Catalysed by dihydrolipoyl dehydrogenase: lpd (STSP1_01836), pdhD (STSP1_02310); pyruvate dehydrogenase E2 component (dihydrolipoyllysine-residue acetyltransferase): pdhC_1, pdhC_2. Alternatively: 2 Reduced ferredoxin + Acetyl-CoA + CO2 + 2 H+ <=> 2 Oxidized ferredoxin + Pyruvate + CoA (R01196, EC 1.2.7.1, 1.2.7.11). Catalysed by 2-oxoglutarate/2-oxoacid ferredoxin oxidoreductase subunit alpha: korA_2 (STSP1_01412); 2-oxoglutarate/2-oxoacid ferredoxin oxidoreductase subunit beta: korB_2 (STSP1_01411); pyruvate-ferredoxin/flavodoxin oxidoreductase: nifJ (STSP1_00064). Alternatively: Pyruvate + CoA + Oxidized flavodoxin <=> Acetyl-CoA + CO2 + Reduced flavodoxin (R10866, EC 1.2.8.1). Catalysed by pyruvate-ferredoxin/flavodoxin oxidoreductase: nifJ.
(4) Enzyme N6-(dihydrolipoyl)lysine <=> Enzyme N6-(lipoyl)lysine. Enzyme N6-(dihydrolipoyl)lysine + NAD+ <=> Enzyme N6-(lipoyl)lysine + NADH + H+ (R07618, EC 1.8.1.4). Catalysed by dihydrolipoyl dehydrogenase: lpd, pdhD.

[Reaction sequence 2 (genes listed for only part of it)]
(1) alpha-D-Glucose => alpha-D-Glucose 6-phosphate. ATP + alpha-D-Glucose <=> ADP + alpha-D-Glucose 6-phosphate (R01786, EC 2.7.1.2). Catalysed by glucokinase: glcK_1 (STSP1_00331), mak_2 (STSP1_00619), mak_1 (STSP1_00298), glcK_2 (STSP1_01127).
(2) alpha-D-Glucose 6-phosphate <=> D-Fructose 6-phosphate (R13199, EC 5.3.1.9). Catalysed by glucose-6-phosphate isomerase: pgi (STSP1_00998).
(3) D-Fructose 6-phosphate => D-Fructose 1,6-bisphosphate. ATP + D-Fructose 6-phosphate <=> ADP + D-Fructose 1,6-bisphosphate (R00756, EC 2.7.1.11). Catalysed by 6-phosphofructokinase 1: pfkA1 (STSP1_00339); ATP-dependent phosphofructokinase / diphosphate-dependent phosphofructokinase: pfkA (STSP1_00280), pfp (STSP1_02338).
(4) D-Fructose 1,6-bisphosphate <=> Glycerone phosphate + D-Glyceraldehyde 3-phosphate (R01068, EC 4.1.2.13). Catalysed by fructose-bisphosphate aldolase, class II: fda (STSP1_00967); fructose-bisphosphate aldolase, class I: fbaB (STSP1_01158).
(5) Glycerone phosphate <=> D-Glyceraldehyde 3-phosphate. D-Glyceraldehyde 3-phosphate <=> Glycerone phosphate (R01015, EC 5.3.1.1). Catalysed by triosephosphate isomerase (TIM): tpiA (STSP1_01845).
(6) D-Glyceraldehyde 3-phosphate <=> 3-Phospho-D-glyceroyl phosphate. D-Glyceraldehyde 3-phosphate + Orthophosphate + NAD+ <=> 3-Phospho-D-glyceroyl phosphate + NADH + H+ (R01061, EC 1.2.1.12). Catalysed by glyceraldehyde 3-phosphate dehydrogenase (phosphorylating): gap (STSP1_01062).
(7) 3-Phospho-D-glyceroyl phosphate <=> 3-Phospho-D-glycerate. Reaction R01512. No gene is listed for this step.
(8) 3-Phospho-D-glycerate <=> 2-Phospho-D-glycerate. 2-Phospho-D-glycerate <=> 3-Phospho-D-glycerate (R01518, EC 5.4.2.12). Catalysed by 2,3-bisphosphoglycerate-independent phosphoglycerate mutase: gpmI (STSP1_02185); 2,3-bisphosphoglycerate-independent phosphoglycerate mutase: STSP1_01593.
(9) 2-Phospho-D-glycerate <=> Phosphoenolpyruvate. 2-Phospho-D-glycerate <=> Phosphoenolpyruvate + H2O (R00658, EC 4.2.1.11). Catalysed by enolase 1/2/3: eno (STSP1_00411).
(10) Phosphoenolpyruvate => Pyruvate. Reaction R00200. No gene is listed for this step.

[Reaction sequence 3 (genes listed for only part of it)]
(1) Oxaloacetate => Phosphoenolpyruvate. GTP + Oxaloacetate <=> GDP + Phosphoenolpyruvate + CO2 (R00431, EC 4.1.1.32). Catalysed by phosphoenolpyruvate carboxykinase (GTP): pckG (STSP1_00718). Alternatively: ITP + Oxaloacetate <=> IDP + Phosphoenolpyruvate + CO2 (R00726, EC 4.1.1.32). Catalysed by phosphoenolpyruvate carboxykinase (GTP): pckG.
(2) Phosphoenolpyruvate <=> 2-Phospho-D-glycerate. Reaction R00658 (eno), as in step 9 of reaction sequence 2.
(3) 2-Phospho-D-glycerate <=> 3-Phospho-D-glycerate. Reaction R01518 (gpmI, STSP1_01593), as in step 8 of reaction sequence 2.
(4) 3-Phospho-D-glycerate <=> 3-Phospho-D-glyceroyl phosphate. Reaction R01512. No gene is listed for this step.
(5) 3-Phospho-D-glyceroyl phosphate <=> D-Glyceraldehyde 3-phosphate. Reaction R01061 (gap), as in step 6 of reaction sequence 2.
(6) D-Glyceraldehyde 3-phosphate <=> Glycerone phosphate. Reaction R01015 (tpiA), as in step 5 of reaction sequence 2.
(7) Glycerone phosphate + D-Glyceraldehyde 3-phosphate <=> D-Fructose 1,6-bisphosphate. Reaction R01068 (fda, fbaB), as in step 4 of reaction sequence 2.
(8) D-Fructose 1,6-bisphosphate => D-Fructose 6-phosphate. Reaction R00762. No gene is listed for this step.

[Further reactions]
* alpha-D-Glucose <=> beta-D-Glucose (R01602, EC 5.1.3.3). Catalysed by aldose 1-epimerase: mro_1 (STSP1_01195), mro_2 (STSP1_01817).
* beta-D-Glucose => beta-D-Glucose 6-phosphate. ATP + beta-D-Glucose <=> ADP + beta-D-Glucose 6-phosphate (R01600, EC 2.7.1.2). Catalysed by glucokinase: glcK_1, mak_2, mak_1, glcK_2.
* alpha-D-Glucose 6-phosphate <=> beta-D-Glucose 6-phosphate (R02739, EC 5.3.1.9). Catalysed by glucose-6-phosphate isomerase: pgi.
* alpha-D-Glucose 6-phosphate <=> beta-D-Fructose 6-phosphate (R02740, EC 5.3.1.9). Catalysed by glucose-6-phosphate isomerase: pgi.
* D-Fructose 6-phosphate <=> D-Fructose 1,6-bisphosphate. Diphosphate + D-Fructose 6-phosphate <=> Orthophosphate + D-Fructose 1,6-bisphosphate (R00764, EC 2.7.1.90). Catalysed by ATP-dependent phosphofructokinase / diphosphate-dependent phosphofructokinase: pfkA, pfp.
* Pyruvate <=> Phosphoenolpyruvate. ATP + Pyruvate + Orthophosphate <=> AMP + Phosphoenolpyruvate + Diphosphate (R00206, EC 2.7.9.1). Catalysed by pyruvate, orthophosphate dikinase: ppdK (STSP1_01806).
* Acetate => Acetyl-CoA. ATP + Acetate + CoA <=> AMP + Diphosphate + Acetyl-CoA (R00235, EC 6.2.1.1). Catalysed by acetyl-CoA synthetase: acsA (STSP1_00301).
* Ethanol <=> Acetaldehyde. Ethanol + NAD+ <=> Acetaldehyde + NADH + H+ (R00754, EC 1.1.1.1). Catalysed by acetaldehyde dehydrogenase / alcohol dehydrogenase: adhE (STSP1_00461).

[Compounds on the reference map, across all species]
Pyruvate; Acetyl-CoA; D-Glucose; Acetate; Oxaloacetate; Thiamin diphosphate; Phosphoenolpyruvate; Acetaldehyde; D-Fructose 6-phosphate; D-Glucose 1-phosphate; Glycerone phosphate; D-Glyceraldehyde 3-phosphate; (S)-Lactate; 3-Phospho-D-glycerate; beta-D-Glucose; 3-Phospho-D-glyceroyl phosphate; alpha-D-Glucose; D-Fructose 1,6-bisphosphate; Ethanol; 2-Phospho-D-glycerate; alpha-D-Glucose 6-phosphate; 2,3-Bisphospho-D-glycerate; beta-D-Glucose 6-phosphate; Salicin; 2-(alpha-Hydroxyethyl)thiamine diphosphate; Arbutin; Arbutin 6-phosphate; Salicin 6-phosphate; Enzyme N6-(lipoyl)lysine; Enzyme N6-(dihydrolipoyl)lysine; [Dihydrolipoyllysine-residue acetyltransferase] S-acetyldihydrolipoyllysine

Name of this pathway: Glycolysis / Gluconeogenesis - Sedimentisphaera salicampi
KEGG pathway pbp00010
Class: Metabolism > Carbohydrate metabolism

Glycolysis is the process of converting glucose into pyruvate and generating small amounts of ATP (energy) and NADH (reducing power). It is a central pathway that produces important precursor metabolites: six-carbon compounds of glucose-6P and fructose-6P and three-carbon compounds of glycerone-P, glyceraldehyde-3P, glycerate-3P, phosphoenolpyruvate, and pyruvate. Acetyl-CoA, another important precursor metabolite, is produced by oxidative decarboxylation of pyruvate. When the enzyme genes of this pathway are examined in completely sequenced genomes, the reaction steps of three-carbon compounds from glycerone-P to pyruvate form a conserved core module, which is found in almost all organisms and which sometimes contains operon structures in bacterial genomes. Gluconeogenesis is a synthesis pathway of glucose from noncarbohydrate precursors. It is essentially a reversal of glycolysis with minor variations of alternative paths.

[Modules complete in this genome]
* Pyruvate oxidation, pyruvate => acetyl-CoA (M00307)

[Related pathways]
* Citrate cycle (TCA cycle); Pentose phosphate pathway; Starch and sucrose metabolism; Pyruvate metabolism; Propanoate metabolism; Carbon fixation by Calvin cycle
